PRP4K: predicted functional interactions
Reactome functional interaction network. Organism: Homo sapiens.

PRP4K has a predicted functional interaction (classifier score) with BCAS2 (0.97), CD2BP2 (0.89), CDC5L (0.90), CDK12 (0.91), CPSF6 (0.94), CPSF7 (0.92), DDX41 (0.91), DHX40 (0.91), DHX8 (0.94), FIP1L1 (0.91), HNRNPA0 (0.92), NUDT21 (0.88), PLRG1 (0.88), RBM4B (0.92), SNRNP48 (0.88), SRPK1 (0.96), SRPK2 (0.95), TAF15 (0.92), TFIP11 (0.88), THRAP3 (0.89), VIRMA (0.91), ZRANB2 (0.90).